Organism: Marinomonas posidonica IVIA-Po-181. Proteins placed by automatic annotation (unreviewed entries).

Sub-pathway: S-methyl-5-thio-alpha-D-ribose 1-phosphate from S-methyl-5'-thioadenosine (hydrolase route)
Step 1 of 2: adenosylhomocysteine nucleosidase (EC 3.2.2.9); methylthioadenosine nucleosidase (EC 3.2.2.16). Genes: mtnN (Mar181_3397, F6CUJ3)
  S-methyl-5'-thioadenosine + H2O = 5-(methylsulfanyl)-D-ribose + adenine [RHEA:13617]
  5'-deoxyadenosine + H2O = 5-deoxy-D-ribose + adenine [RHEA:29859]
  S-adenosyl-L-homocysteine + H2O = S-(5-deoxy-D-ribos-5-yl)-L-homocysteine + adenine [RHEA:17805]

Pathway: L-methionine biosynthesis via salvage pathway (amino-acid biosynthesis) in Marinomonas posidonica IVIA-Po-181.
